L-arginine degradation via AST pathway in Phytopseudomonas straminea

Class: Amino-acid degradation. Proteins placed by automatic annotation (unreviewed entries).

Sub-pathway: L-glutamate and succinate from L-arginine
Step 2 of 5: N-succinylarginine dihydrolase (EC 3.5.3.23). Genes: astB (SAMN05216372_102555, A0A1I1TIC8)
  N(2)-succinyl-L-arginine + 2 H2O + 2 H(+) = N(2)-succinyl-L-ornithine + 2 NH4(+) + CO2 [RHEA:19533]
Step 4 of 5: succinylglutamate-semialdehyde dehydrogenase (EC 1.2.1.71). Genes: astD (SAMN05216372_102556, A0A1I1TI59)
  N-succinyl-L-glutamate 5-semialdehyde + NAD(+) + H2O = N-succinyl-L-glutamate + NADH + 2 H(+) [RHEA:10812]
Step 5 of 5: succinylglutamate desuccinylase (EC 3.5.1.96). Genes: astE (SAMN05216372_102553, A0A1I1TRV6)
  N-succinyl-L-glutamate + H2O = L-glutamate + succinate [RHEA:15169]
